AGORA2 Neisseria shayeganii 871: Unassigned
Organism: Neisseria shayeganii 871
5 reactions and 3 genes.
Reactions are grouped by the subsystem they have in other AGORA2 strains.

1. Propanoate:CoA ligase (AMP-forming) irreversible (r0318i)
   ATP + H+ + Propionate -> Propinol adenylate + Diphosphate  (cytoplasm)
   Genes: HMPREF9371_RS09615

2. Propinol Adenylate:Coa Ligase (AMP-Forming) Ec:6.2.1.17 Ec:6.2.1.1 (r0220)
   Propinol adenylate + CoA <-> AMP + H+ + Propanoyl-CoA  (cytoplasm)
   Genes: HMPREF9371_RS09615
   MetaNetX MNXR5630

3. ATP:(R)-Glycerate 3-Phosphotransferase Ec:2.7.1.31 (r0339)
   ATP + D-glycerate -> 3-Phospho-D-glycerate + ADP + H+  (cytoplasm)
   Genes: HMPREF9371_RS04975
   MetaNetX MNXR2756

4. Isocitrate:NADP+ Oxidoreductase (Decarboxylating) Ec:1.1.1.42 (r0422)
   Isocitrate + NADP+ <-> oxalatosuccinate(3-) + H+ + NADPH  (cytoplasm)
   Genes: HMPREF9371_RS00630
   KEGG R01899; MetaNetX MNXR105340

5. Oxalosuccinate:NADP+ Oxidoreductase (Decarboxylating) Ec:1.1.1.42 (r0082)
   oxalatosuccinate(3-) + H+ -> 2-Oxoglutarate + CO2  (cytoplasm)
   Genes: HMPREF9371_RS00630
   KEGG R00268; MetaNetX MNXR105305